Glycerol degradation via glycerol kinase pathway in Labilibaculum filiforme

Class: Polyol metabolism. Proteins placed by automatic annotation (unreviewed entries).

Sub-pathway: sn-glycerol 3-phosphate from glycerol
Step 1 of 1: glycerol kinase (EC 2.7.1.30). Genes: glpK (BZG02_13325, A0A2N3HW66), glpK (BZG02_13315, A0A2N3HW70)
  glycerol + ATP = sn-glycerol 3-phosphate + ADP + H(+) [RHEA:21644]

Sub-pathway: glycerone phosphate from sn-glycerol 3-phosphate (anaerobic route)
Step 1 of 1: glycerol-3-phosphate dehydrogenase (EC 1.1.5.3). Genes: BZG02_03145 (A0A2N3I3N1)
  a quinone + sn-glycerol 3-phosphate = dihydroxyacetone phosphate + a quinol [RHEA:18977]
